A KEGG organism pathway
Organism: Acromyrmex echinatior (Panamanian leafcutter ant) (Eukaryotes > Animals > Insects > Hymenoptera)
Projected from a reference pathway through KEGG orthologs, so not all of it need apply to this organism.

Interactions and regulation (reference wiring, genes placed by orthology):
105145758 [CSNK1E] phosphorylates per.
per activates the complex of 105145758 [CSNK1E] + per.
The complex of 105145758 [CSNK1E] + per changes state to the complex of 105145758 [CSNK1E] + per.
The complex of 105145758 [CSNK1E] + per changes state to the complex of 105145758 [CSNK1E] + per.
The complex of 105145758 [CSNK1E] + per inhibits the complex of cyc + Clk.
The complex of cyc + Clk induces expression of per, cwo, 105151817 [VRI] and 105149594 [HLF].
105149594 [HLF] induces expression of Clk and cyc.
105151817 [VRI] represses expression of Clk and cyc.
The complex of 105143080 [LSM12] + 105151963 [ATXN2] + tyf indirectly activates per.

Genes:
105145758: casein kinase I isoform delta-A isoform X1 [K08960; EC 2.7.11.1]
per (105154497): period circadian protein isoform X1 [K02633]
105143080: protein LSM12 homolog [K23643]
105151963: ataxin-2 homolog isoform X1 [K23625]
tyf (105147786): uncharacterized protein LOC105147786 [K23644]
Clk (105149427): circadian locomoter output cycles protein kaput isoform X1 [K02223; EC 2.3.1.48]
cyc (105149582): LOW QUALITY PROTEIN: aryl hydrocarbon receptor nuclear translocator-like protein 1 [K02296]
cwo (105148667): hairy/enhancer-of-split related with YRPW motif protein 1 isoform X1 [K27237]
105151817: LOW QUALITY PROTEIN: uncharacterized protein LOC105151817 [K12114]
105149594: thyrotroph embryonic factor-like isoform X1 [K09057]
105152459: glycogen synthase kinase-3 beta-like isoform X1 [K03083; EC 2.7.11.26]

The pathway described above: Circadian rhythm - fly - Acromyrmex echinatior (Panamanian leafcutter ant)
KEGG pathway aec04711
Class: Organismal Systems > Environmental adaptation

Circadian rhythm is an internal biological clock, which enables to sustain an approximately 24-hour rhythm in the absence of environmental cues. In the fruit fly Drosophila melanogaster, seven genes that contribute to the central clock function are known: period (per), timeless (tim), Clock (Clk), cycle (cyc), vrille (vri), double-time (dbt), and shaggy (sgg). The core of the circadian clock consists of molecular feedback loops where per and tim gene products (PER and TIM proteins) eventually turn off their own transcription. The CLK/CYC heterodimer activates transcription of per and tim genes, while the PER and TIM repressor proteins accumulate in the cytoplasm. After nuclear entry of PER and TIM, transcription is inhibited by direct binding of the PER/TIM heterodimer to the CLK/CYC heterodimer. This shutoff lasts until the PER and TIM proteins are degraded allowing a new round of transcription to occur.
